A KEGG organism pathway
Organism: Pseudomonas cremoricolorata (Prokaryotes > Bacteria > other Gammaproteobacteria > Pseudomonas)
Derived from the reference map by orthology, which does not show that the pathway is active here.
Only part of this genome's gene assignments is listed here.

Reaction sequence 1 (genes listed for only part of it):
Step 1: Acetyl-CoA => Pyruvate. Reaction R01196 or R10866.
Step 2: Pyruvate => Phosphoenolpyruvate. ATP + Pyruvate + H2O <=> AMP + Phosphoenolpyruvate + Orthophosphate (R00199, EC 2.7.9.2). Catalysed by pyruvate, water dikinase: LK03_12850.
Step 3: Phosphoenolpyruvate => Oxaloacetate. Orthophosphate + Oxaloacetate <=> H2O + Phosphoenolpyruvate + CO2 (R00345, EC 4.1.1.31). Catalysed by phosphoenolpyruvate carboxylase: LK03_00925.
Alternative to steps 2-3: Pyruvate => Oxaloacetate. ATP + Pyruvate + HCO3- <=> ADP + Orthophosphate + Oxaloacetate (R00344, EC 6.4.1.1). Catalysed by pyruvate carboxylase subunit A: LK03_05760; pyruvate carboxylase subunit B: LK03_05755.
Step 4: Oxaloacetate => (S)-Malate. Reaction R00342.
Step 5: (S)-Malate <=> Fumarate. (S)-Malate <=> Fumarate + H2O (R01082, EC 4.2.1.2). Catalysed by fumarate hydratase, class I: LK03_01375; fumarate hydratase, class II: aspA (LK03_01665), LK03_21600.
Step 6: Fumarate <=> Succinate. Quinone + Succinate <=> Hydroquinone + Fumarate (R02164, EC 1.3.5.1). Catalysed by succinate dehydrogenase flavoprotein subunit: sdhA (LK03_14060); succinate dehydrogenase iron-sulfur subunit: sdhB (LK03_14065); succinate dehydrogenase cytochrome b subunit: LK03_14050; succinate dehydrogenase membrane anchor subunit: LK03_14055.
Step 7: Succinate => Succinyl-CoA. ATP + Succinate + CoA <=> ADP + Orthophosphate + Succinyl-CoA (R00405, EC 6.2.1.5). Catalysed by succinyl-CoA synthetase alpha subunit: LK03_14090; succinyl-CoA synthetase beta subunit: sucC (LK03_14085).
Step 8: Succinyl-CoA => 2-Oxoglutarate. Reaction R01197.
Step 9: 2-Oxoglutarate => Isocitrate. Isocitrate + NADP+ <=> 2-Oxoglutarate + CO2 + NADPH + H+ (R00267, EC 1.1.1.42). Catalysed by isocitrate dehydrogenase: LK03_19630.
Step 10: Isocitrate => cis-Aconitate. Isocitrate <=> cis-Aconitate + H2O (R01900, EC 4.2.1.3). Catalysed by aconitate hydratase: LK03_20325; aconitate hydratase 2 / 2-methylisocitrate dehydratase: LK03_19895.
Step 11: cis-Aconitate => Citrate. Citrate <=> cis-Aconitate + H2O (R01325, EC 4.2.1.3). Catalysed by aconitate hydratase: LK03_20325; aconitate hydratase 2 / 2-methylisocitrate dehydratase: LK03_19895.
Step 12: Citrate => (3S)-Citryl-CoA. Reaction R01322.
Step 13: (3S)-Citryl-CoA => Oxaloacetate + Acetyl-CoA. Reaction R00354.

Further reactions:
Acetyl-CoA => Malonyl-CoA. ATP + Acetyl-CoA + HCO3- <=> ADP + Orthophosphate + Malonyl-CoA (R00742, EC 6.4.1.2). Catalysed by acetyl-CoA carboxylase, biotin carboxylase subunit: LK03_08555; acetyl-CoA carboxylase carboxyl transferase subunit alpha: LK03_11010; acetyl-CoA carboxylase carboxyl transferase subunit beta: LK03_20740; acetyl-CoA carboxylase biotin carboxyl carrier protein: LK03_08560.
Acetoacetyl-CoA => Acetyl-CoA. 2 Acetyl-CoA <=> CoA + Acetoacetyl-CoA (R00238, EC 2.3.1.9). Catalysed by acetyl-CoA C-acetyltransferase: LK03_08665, LK03_09680, LK03_14335.
10-Formyltetrahydrofolate => 5,10-Methenyltetrahydrofolate. 5,10-Methenyltetrahydrofolate + H2O <=> 10-Formyltetrahydrofolate + H+ (R01655, EC 3.5.4.9). Catalysed by methylenetetrahydrofolate dehydrogenase (NADP+) / methenyltetrahydrofolate cyclohydrolase: LK03_13145.
5,10-Methenyltetrahydrofolate => 5,10-Methylenetetrahydrofolate. 5,10-Methylenetetrahydrofolate + NADP+ <=> 5,10-Methenyltetrahydrofolate + NADPH (R01220, EC 1.5.1.5). Catalysed by methylenetetrahydrofolate dehydrogenase (NADP+) / methenyltetrahydrofolate cyclohydrolase: LK03_13145.
5,10-Methylenetetrahydrofolate => 5-Methyltetrahydrofolate. 5-Methyltetrahydrofolate + NAD+ <=> 5,10-Methylenetetrahydrofolate + NADH + H+ (R07168, EC 1.5.1.54). Catalysed by methylenetetrahydrofolate reductase (NADH): LK03_03570, LK03_19145.
Acetyl-CoA <=> Acetyl phosphate. Acetyl-CoA + Orthophosphate <=> CoA + Acetyl phosphate (R00230, EC 2.3.1.8). Catalysed by phosphate acetyltransferase: LK03_09500.
Acetate => Acetyl-CoA. ATP + Acetate + CoA <=> AMP + Diphosphate + Acetyl-CoA (R00235, EC 6.2.1.1). Catalysed by acetyl-CoA synthetase: LK03_02545, LK03_12200, LK03_13780.

This pathway is Carbon fixation pathways in prokaryotes - Pseudomonas cremoricolorata.
KEGG pathway psw00720
Class: Metabolism > Energy metabolism
